# Vitamin B6 metabolism - Ciona intestinalis (yellow sea squirt)
KEGG pathway cin00750
Organism: Ciona intestinalis (yellow sea squirt) (Eukaryotes > Animals > other Chordates > Tunicates)
Derived from the reference map by orthology, which does not show that the pathway is active here.
Class: Metabolism > Metabolism of cofactors and vitamins

Reactions
  2-Oxo-3-hydroxy-4-phosphobutanoate <=> O-Phospho-4-hydroxy-L-threonine. O-Phospho-4-hydroxy-L-threonine + 2-Oxoglutarate <=> 2-Oxo-3-hydroxy-4-phosphobutanoate + L-Glutamate (R05085, EC 2.6.1.52). Catalysed by phosphoserine aminotransferase: 100183539.
  Pyridoxine phosphate => Pyridoxal phosphate. Pyridoxine phosphate + Oxygen <=> Hydrogen peroxide + Pyridoxal phosphate (R00278, EC 1.4.3.5). Catalysed by pyridoxamine 5'-phosphate oxidase: 100180124, 100184029, 100186408.
  D-Ribose 5-phosphate + D-Glyceraldehyde 3-phosphate + L-Glutamine => Pyridoxal phosphate. D-Ribose 5-phosphate + D-Glyceraldehyde 3-phosphate + L-Glutamine <=> Pyridoxal phosphate + L-Glutamate + 3 H2O + Orthophosphate (R10089, EC 4.3.3.6). Catalysed by pyridoxal 5'-phosphate synthase pdxS subunit: 100179166; pyridoxal 5'-phosphate synthase pdxT subunit: 100176842.
  Pyridoxal => Pyridoxal phosphate. ATP + Pyridoxal <=> ADP + Pyridoxal phosphate (R00174, EC 2.7.1.35). Catalysed by pyridoxine kinase: 100178162.
  Pyridoxal phosphate => Pyridoxal. Pyridoxal phosphate + H2O <=> Pyridoxal + Orthophosphate (R00173, EC 3.1.3.74). Catalysed by pyridoxal phosphate phosphatase PHOSPHO2: 113475804.
  Pyridoxine <=> Pyridoxal. Pyridoxine + Oxygen <=> Pyridoxal + Hydrogen peroxide (R01711, EC 1.4.3.5). Catalysed by pyridoxamine 5'-phosphate oxidase: 100180124, 100184029, 100186408.
  Pyridoxine => Pyridoxine phosphate. ATP + Pyridoxine <=> ADP + Pyridoxine phosphate (R01909, EC 2.7.1.35). Catalysed by pyridoxine kinase: 100178162.
  Pyridoxine phosphate => Pyridoxine. Pyridoxine + Orthophosphate <=> Pyridoxine phosphate + H2O (R01911, EC 3.1.3.74). Catalysed by pyridoxal phosphate phosphatase PHOSPHO2: 113475804.
  Pyridoxamine phosphate => Pyridoxal phosphate. Pyridoxamine phosphate + H2O + Oxygen <=> Pyridoxal phosphate + Ammonia + Hydrogen peroxide (R00277, EC 1.4.3.5). Catalysed by pyridoxamine 5'-phosphate oxidase: 100180124, 100184029, 100186408.
  Pyridoxamine <=> Pyridoxal. Pyridoxamine + H2O + Oxygen <=> Pyridoxal + Ammonia + Hydrogen peroxide (R01710, EC 1.4.3.5). Catalysed by pyridoxamine 5'-phosphate oxidase: 100180124, 100184029, 100186408.
  Pyridoxamine => Pyridoxamine phosphate. ATP + Pyridoxamine <=> ADP + Pyridoxamine phosphate (R02493, EC 2.7.1.35). Catalysed by pyridoxine kinase: 100178162.
  Pyridoxamine phosphate => Pyridoxamine. Pyridoxamine + Orthophosphate <=> Pyridoxamine phosphate + H2O (R02494, EC 3.1.3.74). Catalysed by pyridoxal phosphate phosphatase PHOSPHO2: 113475804.

Modules complete in this genome
  Pyridoxal phosphate biosynthesis, R5P + glyceraldehyde-3P + glutamine => pyridoxal-P (M00916)
